Clavibacter nebraskensis VRP0071
================================

Carbohydrate-active enzymes of this genome, by CAZy family (locus or protein name [GenBank protein]).
Taxonomy ID: 31963
Lineage: cellular organisms; Bacteria; Bacillati; Actinomycetota; Actinomycetes; Micrococcales; Microbacteriaceae; Clavibacter
Glycoside Hydrolases (GH) in 48 proteins; GlycosylTransferases (GT) in 48 proteins; Polysaccharide Lyases (PL) in 3 proteins; Carbohydrate Esterases (CE) in 6 proteins; Carbohydrate-Binding Modules (CBM) in 9 proteins

GH1 (2): ACRQ45_04255 [YDD54602.1]; ACRQ45_11160 [YDD53129.1]
GH2 (3): ACRQ45_10500 [YDD53002.1]; ACRQ45_01620 [YDD54110.1]; ACRQ45_00645 [YDD53922.1]
GH3 (3): ACRQ45_01285 (fragment) [YDD55257.1]; ACRQ45_05055 [YDD54753.1]; ACRQ45_04590 [YDD54664.1]
GH4 (1): ACRQ45_01585 [YDD54103.1]
GH5+CBM2 (1): ACRQ45_12000 [YDD53289.1]
GH10 (2): ACRQ45_03980 [YDD54551.1]; ACRQ45_08340 [YDD52596.1]
GH13 (8): ACRQ45_13840 [YDD53626.1]; ACRQ45_02405 [YDD54259.1]; ACRQ45_08545 (TreS) [YDD52635.1]; ACRQ45_06895 [YDD55204.1]; ACRQ45_12460 [YDD53373.1]; ACRQ45_11805 (TreS) [YDD53251.1]; ACRQ45_07075 (TreY) [YDD55136.1]; ACRQ45_07070 (TreZ) [YDD55135.1]
GH15 (2): ACRQ45_05220 [YDD54785.1]; ACRQ45_04005 [YDD54556.1]
GH18 (1): ACRQ45_00420 [YDD53878.1]
GH26 (3): ACRQ45_13320 [YDD53533.1]; ACRQ45_13315 [YDD53532.1]; ACRQ45_11180 (OpgC) [YDD53133.1]
GH28 (1): ACRQ45_14235 [YDD53698.1]
GH32 (4): ACRQ45_01845 [YDD54153.1]; ACRQ45_02900 [YDD54349.1]; ACRQ45_01815 [YDD54148.1]; ACRQ45_01820 [YDD54149.1]
GH35 (1): ACRQ45_13360 [YDD53541.1]
GH36 (1): ACRQ45_01415 [YDD54071.1]
GH38 (2): ACRQ45_06185 [YDD54966.1]; ACRQ45_01580 [YDD54102.1]
GH51 (2): ACRQ45_11960 [YDD53281.1]; ACRQ45_01360 [YDD54060.1]
GH68 (1): ACRQ45_02905 [YDD54350.1]
GH114 (1): ACRQ45_02065 [YDD54196.1]
GH127 (1): ACRQ45_03795 [YDD54515.1]
GHnc (2): ACRQ45_01520 [YDD54090.1]; ACRQ45_08965 (MltG) [YDD52715.1]
GT1 (4): ACRQ45_01800 [YDD54145.1]; ACRQ45_02200 [YDD54223.1]; ACRQ45_00820 [YDD53956.1]; ACRQ45_01385 [YDD54065.1]
GT2 (13): ACRQ45_06640 [YDD55054.1]; ACRQ45_07990 (fragment) [YDD52529.1]; ACRQ45_04945 [YDD54732.1]; ACRQ45_10335 [YDD52969.1]; ACRQ45_04955 [YDD54734.1]; ACRQ45_11510 [YDD53195.1]; ACRQ45_04925 [YDD54728.1]; ACRQ45_11385 [YDD53172.1]; ACRQ45_04940 [YDD54731.1]; ACRQ45_04930 [YDD54729.1]; ACRQ45_11195 [YDD53136.1]; ACRQ45_06280 [YDD54985.1]; ACRQ45_14205 [YDD53692.1]
GT2+GT2 (1): ACRQ45_03965 [YDD54549.1]
GT4 (12): ACRQ45_03935 [YDD54543.1]; ACRQ45_08535 [YDD52633.1]; ACRQ45_03925 [YDD54541.1]; ACRQ45_02195 [YDD54222.1]; ACRQ45_04880 [YDD54719.1]; ACRQ45_08565 (GlgA) [YDD52639.1]; ACRQ45_13300 [YDD53529.1]; ACRQ45_07940 [YDD52520.1]; ACRQ45_03365 [YDD54436.1]; ACRQ45_03370 [YDD54437.1]; ACRQ45_14655 [YDD53778.1]; ACRQ45_07965 [YDD52524.1]
GT9 (3): ACRQ45_13240 [YDD53519.1]; ACRQ45_13330 [YDD53535.1]; ACRQ45_13290 [YDD55236.1]
GT20 (1): ACRQ45_05285 [YDD54798.1]
GT28 (1): ACRQ45_09285 (MurG) [YDD52769.1]
GT35 (1): ACRQ45_06900 (GlgP) [YDD55102.1]
GT39 (1): ACRQ45_11820 [YDD53254.1]
GT51 (2): ACRQ45_04445 [YDD54637.1]; ACRQ45_04425 [YDD54634.1]
GT83 (1): ACRQ45_11640 [YDD53220.1]
GT94 (1): ACRQ45_03970 [YDD54550.1]
GT119 (2): ACRQ45_09290 (FtsW) [YDD52770.1]; ACRQ45_00105 [YDD53819.1]
GTnc (5): ACRQ45_05000 [YDD54743.1]; ACRQ45_07980 [YDD52527.1]; ACRQ45_13295 [YDD53528.1]; ACRQ45_03550 [YDD54469.1]; ACRQ45_06290 [YDD54987.1]
PL1 (1): ACRQ45_13335 [YDD53536.1]
PLnc (2): ACRQ45_03910 (fragment) [YDD54538.1]; ACRQ45_03905 [YDD54537.1]
CE7 (1): ACRQ45_00840 [YDD53960.1]
CE8+CE8+CE8 (2): ACRQ45_01225 [YDD54034.1]; ACRQ45_01220 (fragment) [YDD54033.1]
CE9 (1): ACRQ45_10610 (NagA) [YDD53023.1]
CE14 (2): ACRQ45_11125 (McA) [YDD53122.1]; ACRQ45_10830 [YDD53067.1]
CBM2+CBM63 (1): ACRQ45_00730 [YDD53939.1]
CBM22+GH10 (1): ACRQ45_08345 [YDD52597.1]
CBM48+GH13 (4): ACRQ45_06910 [YDD55104.1]; ACRQ45_07080 (GlgX) [YDD55137.1]; ACRQ45_03625 (GlgX) [YDD54484.1]; ACRQ45_06890 (GlgB) [YDD55101.1]
CBM50+CBM50+CBM50+GH184 (1): ACRQ45_09350 [YDD52782.1]